# Propanoate metabolism - Xanthomonas sp. SS
KEGG pathway xas00640
Organism: Xanthomonas sp. SS (Prokaryotes > Bacteria > other Gammaproteobacteria > Xanthomonas)
The steps and any description are KEGG's general ones. This genome's genes are matched to them by orthology.
Class: Metabolism > Carbohydrate metabolism

[Methylcitrate cycle (module M00982, complete in this genome)]
1) Oxaloacetate + Propanoyl-CoA <=> 2-Methylcitrate. 2-Methylcitrate + CoA <=> Propanoyl-CoA + Oxaloacetate + H2O (R00931, EC 2.3.3.5). Catalysed by 2-methylcitrate synthase: HEP74_03039.
2) 2-Methylcitrate => 2-Methyl-trans-aconitate. 2-Methylcitrate <=> 2-Methyl-trans-aconitate + H2O (R11263, EC 4.2.1.117). Catalysed by 2-methylcitrate dehydratase (2-methyl-trans-aconitate forming): HEP74_03038.
3) 2-Methyl-trans-aconitate <=> (Z)-But-2-ene-1,2,3-tricarboxylate (R11264, EC 5.3.3.-). Catalysed by 2-methylaconitate isomerase: HEP74_03035.
4) (Z)-But-2-ene-1,2,3-tricarboxylate <=> (2S,3R)-3-Hydroxybutane-1,2,3-tricarboxylate. (2S,3R)-3-Hydroxybutane-1,2,3-tricarboxylate <=> (Z)-But-2-ene-1,2,3-tricarboxylate + H2O (R04425, EC 4.2.1.99). Catalysed by aconitate hydratase 2 / 2-methylisocitrate dehydratase: acnB (HEP74_02219); aconitate hydratase A / 2-methylisocitrate dehydratase: acnA (HEP74_02222).
5) (2S,3R)-3-Hydroxybutane-1,2,3-tricarboxylate <=> Succinate. (2S,3R)-3-Hydroxybutane-1,2,3-tricarboxylate <=> Pyruvate + Succinate (R00409, EC 4.1.3.30). Catalysed by isocitrate/methylisocitrate lyase: aceA (HEP74_00296); methylisocitrate lyase: HEP74_03041.
6) Succinate => Fumarate. Quinone + Succinate <=> Hydroquinone + Fumarate (R02164, EC 1.3.5.1). Catalysed by succinate dehydrogenase flavoprotein subunit: sdhA (HEP74_02444); succinate dehydrogenase iron-sulfur subunit: sdhB (HEP74_02443); succinate dehydrogenase cytochrome b subunit: HEP74_02446; succinate dehydrogenase membrane anchor subunit: HEP74_02445.
7) Fumarate => (S)-Malate. (S)-Malate <=> Fumarate + H2O (R01082, EC 4.2.1.2). Catalysed by fumarate hydratase, class I: fumB (HEP74_01771); fumarate hydratase, class II: aspA (HEP74_01841).
8) (S)-Malate => Oxaloacetate. (S)-Malate + NAD+ <=> Oxaloacetate + NADH + H+ (R00342, EC 1.1.1.37). Catalysed by malate dehydrogenase: mdh (HEP74_03164).

[Further reactions]
- Propenoyl-CoA <=> 3-Hydroxypropionyl-CoA. 3-Hydroxypropionyl-CoA <=> Propenoyl-CoA + H2O (R03045, EC 4.2.1.17). Catalysed by 3-hydroxyacyl-CoA dehydrogenase / enoyl-CoA hydratase / 3-hydroxybutyryl-CoA epimerase: HEP74_02819.
- 3-Oxopropanoate => Acetyl-CoA. 3-Oxopropanoate + CoA + NAD+ <=> Acetyl-CoA + CO2 + NADH + H+ (R00705, EC 1.2.1.18, 1.2.1.27). Catalysed by malonate-semialdehyde dehydrogenase (acetylating) / methylmalonate-semialdehyde dehydrogenase: HEP74_01586.
- 3-Oxopropanoate => Acetyl-CoA. 3-Oxopropanoate + CoA + NADP+ <=> Acetyl-CoA + CO2 + NADPH + H+ (R00706, EC 1.2.1.18). Catalysed by malonate-semialdehyde dehydrogenase (acetylating) / methylmalonate-semialdehyde dehydrogenase: HEP74_01586.
- Propanoyl-CoA <=> Propionyladenylate. Propionyladenylate + CoA <=> AMP + Propanoyl-CoA (R00926, EC 6.2.1.1, 6.2.1.17). Catalysed by acetyl-CoA synthetase: acs_2 (HEP74_04177); propionyl-CoA synthetase: acs_1 (HEP74_03160).
- Propionyladenylate <=> Propanoate. ATP + Propanoate <=> Diphosphate + Propionyladenylate (R01354, EC 6.2.1.1, 6.2.1.17). Catalysed by acetyl-CoA synthetase: acs_2; propionyl-CoA synthetase: acs_1.
- Thiamin diphosphate + 2-Oxobutanoate => 2-(alpha-Hydroxypropyl)thiamine diphosphate. 2-Oxobutanoate + Thiamin diphosphate <=> 2-(alpha-Hydroxypropyl)thiamine diphosphate + CO2 (R10996, EC 1.2.4.4). Catalysed by 2-oxoisovalerate dehydrogenase E1 component subunit alpha: HEP74_03863; 2-oxoisovalerate dehydrogenase E1 component subunit beta: HEP74_03864.
- 2-(alpha-Hydroxypropyl)thiamine diphosphate + Enzyme N6-(lipoyl)lysine <=> Enzyme N6-(S-propyldihydrolipoyl)lysine + Thiamin diphosphate (R10997, EC 1.2.4.4). Catalysed by 2-oxoisovalerate dehydrogenase E1 component subunit alpha: HEP74_03863; 2-oxoisovalerate dehydrogenase E1 component subunit beta: HEP74_03864.
- Enzyme N6-(S-propyldihydrolipoyl)lysine => Enzyme N6-(dihydrolipoyl)lysine + Propanoyl-CoA. Propanoyl-CoA + Enzyme N6-(dihydrolipoyl)lysine <=> CoA + Enzyme N6-(S-propyldihydrolipoyl)lysine (R10998, EC 2.3.1.168). Catalysed by 2-oxoisovalerate dehydrogenase E2 component (dihydrolipoyl transacylase): HEP74_03866.
- Enzyme N6-(dihydrolipoyl)lysine => Enzyme N6-(lipoyl)lysine. Enzyme N6-(dihydrolipoyl)lysine + NAD+ <=> Enzyme N6-(lipoyl)lysine + NADH + H+ (R07618, EC 1.8.1.4). Catalysed by dihydrolipoyl dehydrogenase: HEP74_01832, lpdA (HEP74_03614).
- Propenoyl-CoA => Propanoyl-CoA. Propanoyl-CoA + NADP+ <=> Propenoyl-CoA + NADPH + H+ (R00919, EC 1.3.1.-). Catalysed by acrylyl-CoA reductase (NADPH): HEP74_03011.
- 3-Oxopropanoate <=> beta-Alanine. L-Alanine + 3-Oxopropanoate <=> Pyruvate + beta-Alanine (R00907, EC 2.6.1.18). Catalysed by beta-alanine--pyruvate transaminase: HEP74_01588.
- beta-Alanine <=> 3-Oxopropanoate. beta-Alanine + 2-Oxoglutarate <=> 3-Oxopropanoate + L-Glutamate (R00908, EC 2.6.1.19). Catalysed by 4-aminobutyrate aminotransferase / (S)-3-amino-2-methylpropionate transaminase / 5-aminovalerate transaminase: HEP74_02414.
- Acetyl-CoA => Malonyl-CoA. ATP + Acetyl-CoA + HCO3- <=> ADP + Orthophosphate + Malonyl-CoA (R00742, EC 6.4.1.2). Catalysed by acetyl-CoA carboxylase, biotin carboxylase subunit: accC (HEP74_03773); acetyl-CoA carboxylase carboxyl transferase subunit alpha: accA (HEP74_01498); acetyl-CoA carboxylase carboxyl transferase subunit beta: HEP74_02633; acetyl-CoA carboxylase biotin carboxyl carrier protein: HEP74_03771.
- (S)-Methylmalonate semialdehyde => Propanoyl-CoA. (S)-Methylmalonate semialdehyde + CoA + NAD+ <=> Propanoyl-CoA + CO2 + NADH + H+ (R00935, EC 1.2.1.27). Catalysed by malonate-semialdehyde dehydrogenase (acetylating) / methylmalonate-semialdehyde dehydrogenase: HEP74_01586.
- Succinate <=> Succinyl-CoA. ATP + Succinate + CoA <=> ADP + Orthophosphate + Succinyl-CoA (R00405, EC 6.2.1.5). Catalysed by succinyl-CoA synthetase alpha subunit: sucD (HEP74_01043); succinyl-CoA synthetase beta subunit: HEP74_01042.

[Modules complete in this genome]
- Methylcitrate cycle (M00982)
